Pathway: Biosynthesis of various plant secondary metabolites - Devosia polycyclovorans
KEGG pathway dpv00999
Organism: Devosia polycyclovorans (Prokaryotes > Bacteria > Alphaproteobacteria > Devosia)
Derived from the reference map by orthology, which does not show that the pathway is active here.
Class: Metabolism > Biosynthesis of other secondary metabolites

[Reactions]
L-Methionine => S-Adenosyl-L-methionine. Orthophosphate + Diphosphate + S-Adenosyl-L-methionine <=> ATP + L-Methionine + H2O (R00177, EC 2.5.1.6). Catalysed by S-adenosylmethionine synthetase: metK (ACE4RL_01875).
cis-beta-D-Glucosyl-2-hydroxycinnamate => cis-2-Hydroxycinnamate. cis-beta-D-Glucosyl-2-hydroxycinnamate + H2O <=> cis-2-Hydroxycinnamate + D-Glucose (R04998, EC 3.2.1.21). Catalysed by beta-glucosidase: ACE4RL_14510; beta-glucosidase: ACE4RL_16985.
3-Dehydroshikimate => 3,5-Dehydroshikimate. 3-Dehydroshikimate + NADP+ <=> 3,5-Dehydroshikimate + NADPH + H+ (R12885, EC 1.1.1.25). Catalysed by shikimate dehydrogenase: ACE4RL_02555.
